MapMan bin: Phytohormone action > signalling peptides > CRP (cysteine-rich-peptide) category > EPF/EPFL-peptide activity > EPF-peptide co-receptor (TMM)
Species: Arabidopsis thaliana
Database: MapMan bin assignment (MapMan store resource 532)
Identifier: 11.10.2.3.3
Parent bin: Phytohormone action > signalling peptides > CRP (cysteine-rich-peptide) category > EPF/EPFL-peptide activity

Genes assigned to this bin (2):
- TMM (Leucine-rich repeat (LRR) family protein)
- RLP29 (receptor like protein 29)
